MapMan bin: Cell cycle organisation > cell cycle control > regulation > regulatory helicase (RTEL)
Species: Zea mays
Database: MapMan bin assignment (PLAZA 5.0)
Identifier: 13.1.2.6
Parent bin: Cell cycle organisation > cell cycle control > regulation

Genes assigned to this bin (1):
- LOC100286037 (regulator of telomere elongation helicase 1)
